One subsystem of Path2Models BMID000000140482, a genome-scale metabolic model of Rickettsia slovaca (strain 13-B): 3 reactions and 3 genes.
The model assigns no subsystems; reactions are grouped by the KEGG pathway of their KEGG reaction, so a group may be only a fragment of its pathway. Arrows are two-way because the pipeline did not curate directions.

reaction | equation | compartment | EC | gene rule | PMID
Acetyl-CoA:acetyl-CoA C-acetyltransferase | CoA + acetoacetyl-CoA(4-) <=> 2 acetyl-CoA(4-) | intracellular | 2.3.1.16, 2.3.1.9 | RSL_RS05825 | -
2-Oxoadipate:lipoamde 2-oxidoreductase(decarboxylating and acceptor-succinylating) | 2 H(+) + 2-oxoadipate(2-) + Enzyme N6-(lipoyl)lysine <=> CO(2) + [Dihydrolipoyllysine-residue succinyltransferase] S-glutaryldihydrolipoyllysine | intracellular | 1.2.4.2 | RSL_RS01215 | -
Glutaryl-CoA:dihydrolipoamide S-succinyltransferase | dihydrolipoylprotein + glutaryl-CoA(5-) <=> CoA + [Dihydrolipoyllysine-residue succinyltransferase] S-glutaryldihydrolipoyllysine | intracellular | 2.3.1.61 | odhB | -

Subsystem: Lysine degradation